One subsystem of EMBL GEMs Spirosoma aerolatum KACC 17939, a genome-scale metabolic model of Spirosoma aerolatum KACC 17939: 22 reactions and 30 genes.
The model file names no subsystems; reactions are grouped by the subsystem or pathway that their identifiers have in BiGG, VMH, KEGG or MetaCyc, so a group may be only a fragment of its pathway.

1. Alcohol dehydrogenase (ethanol, NADP), EC 1.1.1.1, 1.1.1.184, 1.1.1.2
   Ethanol + NADP+ <=> Acetaldehyde + H+ + NADPH  (cytosol)
   Genes: WP_080059384.1

2. Enolase, EC 4.2.1.11
   D-Glycerate 2-phosphate <=> H2O + Phosphoenolpyruvate  (cytosol)
   Genes: WP_080059438.1

3. Pyruvate kinase, EC 2.7.1.40
   ADP + H+ + Phosphoenolpyruvate => ATP + Pyruvate  (cytosol)
   Genes: WP_080054443.1 or WP_080054968.1

4. Phosphoenolpyruvate synthase, EC 2.7.9.2
   ATP + H2O + Pyruvate => AMP + 2 H+ + Phosphoenolpyruvate + Phosphate  (cytosol)
   Genes: WP_080055823.1

5. Glucose 6 phosphate isomerase, EC 5.3.1.9
   Beta D glucose 6 phosphate <=> D-Fructose 6-phosphate  (cytosol)

6. Fructose 6-phosphate aldolase, EC 4.1.2
   D-Fructose 6-phosphate <=> Dihydroxyacetone + Glyceraldehyde 3-phosphate  (cytosol)

7. Fructose-bisphosphate aldolase, EC 4.1.2.13
   D-Fructose 1,6-bisphosphate <=> Dihydroxyacetone phosphate + Glyceraldehyde 3-phosphate  (cytosol)
   Genes: WP_080058264.1

8. Triose-phosphate isomerase, EC 5.3.1.1
   Dihydroxyacetone phosphate <=> Glyceraldehyde 3-phosphate  (cytosol)
   Genes: WP_080057345.1 or WP_080059631.1

9. Glyceraldehyde-3-phosphate dehydrogenase, EC 1.2.1.59
   Glyceraldehyde 3-phosphate + NAD+ + Phosphate <=> 3-Phospho-D-glyceroyl phosphate + H+ + NADH  (cytosol)
   Genes: WP_080054039.1 or WP_080056522.1

10. Glyceraldehyde-3-phosphate dehydrogenase (NAD(P)+) (phosphorylating), EC 1.2.1.59
   3-Phospho-D-glyceroyl phosphate + H+ + NADPH => Glyceraldehyde 3-phosphate + NADP+ + Phosphate  (cytosol)
   Genes: WP_080054039.1

11. Phosphoglycerate kinase, EC 2.7.2.3
   3-Phospho-D-glycerate + ATP <=> 3-Phospho-D-glyceroyl phosphate + ADP  (cytosol)
   Genes: WP_080057345.1

12. Phosphofructokinase, EC 2.7.1.11
   ATP + D-Fructose 6-phosphate => ADP + D-Fructose 1,6-bisphosphate + H+  (cytosol)
   Genes: WP_020600233.1

13. Fructose-bisphosphatase, EC 3.1.3.11
   D-Fructose 1,6-bisphosphate + H2O => D-Fructose 6-phosphate + Phosphate  (cytosol)
   Genes: WP_080057622.1

14. Glucose-6-phosphate isomerase, EC 5.3.1.9
   D-Glucose 6-phosphate <=> D-Fructose 6-phosphate  (cytosol)
   Genes: WP_080055386.1

15. Glycine-cleavage complex, EC 1.8.1.4
   NAD+ + Dihydrolipolprotein => H+ + NADH + Lipoylprotein  (cytosol)
   Genes: WP_080058901.1

16. Hexokinase (D-glucose:ATP), EC 2.7.1.2
   ATP + D-Glucose => ADP + D-Glucose 6-phosphate + H+  (cytosol)
   Genes: WP_080053775.1 or WP_080054659.1 or WP_080055953.1 or WP_080057405.1

17. Phosphoglycerate mutase, EC 5.4.2.12
   D-Glycerate 2-phosphate <=> 3-Phospho-D-glycerate  (cytosol)
   Genes: WP_080054798.1 or WP_080056091.1 or WP_080058918.1 or WP_080059435.1 or WP_080060022.1

18. 1,4-alpha-glucan branching enzyme (glycogen -> bglycogen), EC 2.4.1.18
   Glycogen => Branching glycogen  (cytosol)
   Genes: WP_080054995.1

19. Glycogen debranching enzyme (bglycogen -> glycogen), EC 2.4.1.18
   Branching glycogen => Glycogen  (cytosol)
   Genes: WP_080057336.1

20. Glycogen phosphorylase
   Glycogen + Phosphate => D-Glucose 1-phosphate  (cytosol)
   Genes: WP_080054995.1 or WP_080055409.1 or WP_080059885.1

21. Glucose-1-phosphate adenylyltransferase, EC 2.7.7.27
   ATP + D-Glucose 1-phosphate + H+ => ADPglucose + Diphosphate  (cytosol)
   Genes: WP_080057852.1

22. Glycogen synthase (ADPGlc), EC 2.4.1.21
   ADPglucose => ADP + Glycogen + H+  (cytosol)
   Genes: WP_080058510.1 or WP_080058756.1

Subsystem: Glycolysis / Gluconeogenesis